Organism: Lonicera japonica
Source: MapMan bin assignment (PLAZA 5.0)

Genes assigned to this bin (1):
- Lj3A883T53

MapMan bin: Solute transport > carrier-mediated transport > maltose transporter (MEX)
Identifier: 24.2.14
Parent bin: Solute transport > carrier-mediated transport
